Organism: Winogradskyella jejuensis. Proteins placed by automatic annotation (unreviewed entries).

Member: thymidylate synthase (EC 2.1.1.45). Genes: thyA (SAMN05444148_0641, A0A1M5LJQ6)
  dUMP + (6R)-5,10-methylene-5,6,7,8-tetrahydrofolate = 7,8-dihydrofolate + dTMP [RHEA:12104]

Pathway: dTTP biosynthesis (pyrimidine metabolism) in Winogradskyella jejuensis.
